RNA biosynthesis > RNA polymerase II-dependent transcription > transcription elongation > PAF1C transcription initiation and elongation complex > component ELF7/PAF1
Sorghum bicolor, MapMan bin assignment (PLAZA 5.0)

Identifier: 15.3.5.1.1
Parent bin: RNA biosynthesis > RNA polymerase II-dependent transcription > transcription elongation > PAF1C transcription initiation and elongation complex

Genes assigned to this bin (1):
- LOC8069621 (protein PAF1 homolog)
